L-threonine biosynthesis in Desulfovibrio litoralis DSM 11393

Class: Amino-acid biosynthesis. Proteins placed by automatic annotation (unreviewed entries).

Sub-pathway: L-threonine from L-aspartate
Step 1 of 5: aspartate kinase (EC 2.7.2.4). Genes: SAMN02745728_00148 (A0A1M7RTP4)
  L-aspartate + ATP = 4-phospho-L-aspartate + ADP [RHEA:23776]
Step 2 of 5: aspartate-semialdehyde dehydrogenase (EC 1.2.1.11). Genes: asd (SAMN02745728_01373, A0A1M7SY58)
  L-aspartate 4-semialdehyde + phosphate + NADP(+) = 4-phospho-L-aspartate + NADPH + H(+) [RHEA:24284]
Step 3 of 5: homoserine dehydrogenase (EC 1.1.1.3). Genes: SAMN02745728_00531 (A0A1M7S6T9)
  L-homoserine + NADP(+) = L-aspartate 4-semialdehyde + NADPH + H(+) [RHEA:15761]
Step 5 of 5: threonine synthase (EC 4.2.3.1). Genes: SAMN02745728_00259 (A0A1M7RW01)
  O-phospho-L-homoserine + H2O = L-threonine + phosphate [RHEA:10840]
